Fructose and mannose metabolism - Streptococcus sobrinus
KEGG pathway ssob00051
Organism: Streptococcus sobrinus (Prokaryotes > Bacteria > Bacilli > Streptococcus)
The steps and any description are KEGG's general ones. This genome's genes are matched to them by orthology.
Class: Metabolism > Carbohydrate metabolism

[Reactions]
  D-Fructose 6-phosphate <=> D-Mannose 6-phosphate. D-Mannose 6-phosphate <=> D-Fructose 6-phosphate (R00772, EC 5.3.1.8). Catalysed by mannose-6-phosphate isomerase: manA (DK181_02150).
  D-Fructose => D-Fructose 6-phosphate. ATP + D-Fructose <=> ADP + D-Fructose 6-phosphate (R00760, EC 2.7.1.4). Catalysed by fructokinase: DK181_02145.
  D-Fructose 6-phosphate => D-Fructose 1,6-bisphosphate. ATP + D-Fructose 6-phosphate <=> ADP + D-Fructose 1,6-bisphosphate (R00756, EC 2.7.1.11). Catalysed by 6-phosphofructokinase 1: pfkA (DK181_04075).
  D-Fructose 1,6-bisphosphate <=> D-Glyceraldehyde 3-phosphate. D-Fructose 1,6-bisphosphate <=> Glycerone phosphate + D-Glyceraldehyde 3-phosphate (R01068, EC 4.1.2.13). Catalysed by fructose-bisphosphate aldolase, class II: fba (DK181_01055), DK181_09700.
  D-Glyceraldehyde 3-phosphate <=> Glycerone phosphate (R01015, EC 5.3.1.1). Catalysed by triosephosphate isomerase (TIM): DK181_03410.
  D-Fructose 1-phosphate <=> Glycerone phosphate + D-Glyceraldehyde (R02568, EC 4.1.2.13). Catalysed by fructose-bisphosphate aldolase, class II: fba, DK181_09700.
  D-Fructose 1-phosphate => D-Fructose 1,6-bisphosphate. ATP + D-Fructose 1-phosphate <=> ADP + D-Fructose 1,6-bisphosphate (R13203, EC 2.7.1.56). Catalysed by 1-phosphofructokinase: pfkB (DK181_05845).
  D-Fructose => D-Fructose 1-phosphate. Protein N(pi)-phospho-L-histidine + D-Fructose <=> Protein histidine + D-Fructose 1-phosphate (R03232, EC 2.7.1.202). Catalysed by fructose PTS system EIIB component: DK181_09840; fructose PTS system EIIBC or EIIC component: DK181_05840, DK181_09835.
  D-Mannose => D-Mannose 6-phosphate. Protein N(pi)-phospho-L-histidine + D-Mannose <=> Protein histidine + D-Mannose 6-phosphate (R02630, EC 2.7.1.191). Catalysed by mannose PTS system EIIAB component: DK181_09200, DK181_09220; mannose PTS system EIIC component: DK181_06875, DK181_09205, DK181_09225; mannose PTS system EIID component: DK181_06870, DK181_09210, DK181_09230.
  Fructan => D-Fructose. Fructan(n+1) + H2O <=> D-Fructose + Fructan(n) (R00879, EC 3.2.1.80). Catalysed by fructan beta-fructosidase: DK181_04835.
  D-Sorbitol <=> D-Fructose. D-Sorbitol + NAD+ <=> D-Fructose + NADH + H+ (R00875, EC 1.1.1.14). Catalysed by L-iditol 2-dehydrogenase: DK181_08250.
  D-Sorbitol => Sorbitol 6-phosphate. Protein N(pi)-phospho-L-histidine + D-Sorbitol <=> Protein histidine + Sorbitol 6-phosphate (R05820, EC 2.7.1.198). Catalysed by glucitol/sorbitol PTS system EIIA component: DK181_09725; glucitol/sorbitol PTS system EIIB component: DK181_09730; glucitol/sorbitol PTS system EIIC component: srlA (DK181_09735).
  Sorbitol 6-phosphate <=> D-Fructose 6-phosphate. Sorbitol 6-phosphate + NAD+ <=> D-Fructose 6-phosphate + NADH + H+ (R07133, EC 1.1.1.140). Catalysed by sorbitol-6-phosphate 2-dehydrogenase: DK181_09750.
  D-Mannitol 1-phosphate <=> D-Fructose 6-phosphate. D-Mannitol 1-phosphate + NAD+ <=> D-Fructose 6-phosphate + NADH + H+ (R00758, EC 1.1.1.17). Catalysed by mannitol-1-phosphate 5-dehydrogenase: DK181_04110.
  Mannitol => D-Mannitol 1-phosphate. Protein N(pi)-phospho-L-histidine + Mannitol <=> Protein histidine + D-Mannitol 1-phosphate (R02704, EC 2.7.1.197). Catalysed by mannitol PTS system EIIA component: DK181_04105; mannitol PTS system EIICBA or EIICB component: DK181_04095.
